# Cell wall organisation > cell wall proteins

Organism: Ceratophyllum demersum
Source: MapMan bin assignment (PLAZA 5.0)

Cell wall organisation > cell wall proteins > hydroxyproline-rich glycoprotein activities (51):
CDE05G3254 CDE02G2543 CDE02G3817 CDE05G0421 CDE11G0110 CDE01G0280 CDE04G0093 CDE04G2348 CDE06G0181 CDE05G2271 CDE10G0509 CDE04G3587 CDE07G0140 CDE05G1311 CDE09G1342 CDE07G0236 CDE04G2545 CDE05G2550 CDE01G0781 CDE03G0377 CDE10G0614 CDE07G1384 CDE03G0415 CDE10G0740 CDE05G0105
CDE05G2527 CDE06G1832 CDE06G2186 CDE09G0685 CDE10G0341 CDE10G0358 CDE02G1566 CDE01G0064 CDE04G0223 CDE06G2220 CDE04G3283 CDE02G4173 CDE02G4411 CDE10G1095 CDE11G0685 CDE07G0122 CDE02G1900 CDE04G3565 CDE11G0035 CDE10G1119 CDE04G3266 CDE02G2277 CDE05G2784 CDE01G0249 CDE10G1092
CDE05G2886

Cell wall organisation > cell wall proteins > expansin activities (26):
CDE04G0219, CDE09G0486, CDE11G0950, CDE08G0422, CDE08G0727, CDE12G0384, CDE07G0751, CDE01G0786, CDE07G1899, CDE04G3316, CDE02G1242, CDE06G0005, CDE08G0501, CDE04G1352, CDE09G0599, CDE05G1268, CDE06G1189, CDE06G0445, CDE02G0768, CDE10G0676, CDE02G0696, CDE02G4311, CDE04G3566, CDE02G2574, CDE07G0295,
CDE09G0782

Identifier: 21.4
Parent bin: Cell wall organisation
Child terms with annotated genes: Cell wall organisation > cell wall proteins > hydroxyproline-rich glycoprotein activities (51); Cell wall organisation > cell wall proteins > expansin activities (26)
